superpathway of L-asparagine biosynthesis

Organism: Humulus lupulus
Source: HopCyc enzyme list, placed on PMN pathways by enzyme name (computationally predicted pathway/genome database)
The source copy stores no step order; order and directions below are inferred from shared metabolites.

Identifier: PWY0-1325
Pathway class: L-asparagine Biosynthesis
Sub-pathways: L-asparagine biosynthesis II; L-asparagine biosynthesis I
Evidence in the reference record: computational

Summary (from the reference record of this pathway):
L-asparagine is synthesized in Escherichia coli from L-aspartate by either of two reactions, utilizing either L-glutamine or ammonia as the amino group donor. Both reactions are ATP driven and yield AMP and pyrophosphate.

The first reaction is catalyzed only by asparagine synthetase B, while the second reaction is catalyzed by both asparagine synthetase A and asparagine synthetase B,

Null mutations in both encoding genes, asnA and asnB, result in asparagine auxotrophy, as does a null mutation only in asnB under conditions of ammonia-limited growth. A null mutation only in asnA has no observable phenotype.

The only known role of asparagine in the metabolism of Escherichia coli is as a constituent of protein.

Review: Reitzer, L. (2004) "Biosynthesis of Glutamate, Aspartate, Asparagine, L-Alanine, and D-Alanine." EcoSal 3.6.1.3 [ECOSAL].

Steps:
[L-asparagine biosynthesis II]
1. ATP + L-aspartate + ammonium => diphosphate + AMP + L-asparagine + H+ (EC 6.3.1.1; ASNSYNA-RXN)
   enzyme: asparagine synthetase, encoded by 001768F.G3, 006605F.G4, 001593F.G2, 002118F.G7, 001768F.G2, 002215F.G11, 004482F.G9, 007476F.G4, 003546F.G9, 005742F.G3, 000023F.G1, 003546F.G10
[L-asparagine biosynthesis I]
2. ATP + L-aspartate + L-glutamine + H2O => AMP + diphosphate + L-asparagine + L-glutamate + H+ (EC 6.3.5.4; ASNSYNB-RXN)
   enzyme: L-aspartate:L-glutamine amido-ligase (AMP-forming), encoded by 001768F.G3, 006605F.G4, 001593F.G2, 002118F.G7, 001768F.G2, 002215F.G11, 004482F.G9, 007476F.G4, 003546F.G9, 005742F.G3, 000023F.G1, 003546F.G10

Genes (12): 001768F.G3, 006605F.G4, 001593F.G2, 002118F.G7, 001768F.G2, 002215F.G11, 004482F.G9, 007476F.G4, 003546F.G9, 005742F.G3, 000023F.G1, 003546F.G10
